EMBL GEMs Desulfofustis glycolicus DSM 9705: Carbohydrates and related molecules
Organism: Desulfofustis glycolicus DSM 9705
6 reactions and 5 genes.
The model file names no subsystems; reactions are grouped by the subsystem or pathway that their identifiers have in BiGG, VMH, KEGG or MetaCyc, so a group may be only a fragment of its pathway.

reaction | equation | compartment | EC | gene rule | PMID
ARABRr: Arabinose reductase | L-Arabinose + H+ + NADPH <-> NADP+ + L Arabinitol | cytosol | 1.1.1.2, 1.1.1.21 | WP_073378360.1 | -
FORAMD | H2O + Formamide -> Formate + Ammonium | cytosol | 3.5.1.49 | WP_073377404.1 | -
GALCTD_1: Galactarate dehydratase | D Galactarate -> H2O + 5 Dehydro 4 deoxy D glucarate | cytosol | 4.2.1.42 | WP_073374376.1 | -
GLCRAL_1: 5 dehydro 4 deoxyglucarate aldolase | 5 Dehydro 4 deoxy D glucarate -> Pyruvate + 2 Hydroxy 3 oxopropanoate | cytosol | 4.1.2.20 | - | -
HOXPRx: 2 hydroxy 3 oxopropionate reductase  NAD | (R)-Glycerate + NAD+ <-> H+ + NADH + 2 Hydroxy 3 oxopropanoate | cytosol | 1.1.1, 1.1.1.60 | WP_073373174.1 | -
TARTDC: Tartrate decarboxylase | H+ + L-tartrate -> CO2 + (R)-Glycerate | cytosol | 4.1.1.73 | WP_073373369.1 | -